glutaminyl-tRNAgln biosynthesis via transamidation

Organism: Catharanthus roseus
Source: CroseusCyc enzyme list, placed on PMN pathways by enzyme name (computationally predicted pathway/genome database)

Identifier: PWY-5921
Pathway class: Aminoacyl-tRNA Charging
Linked pathways: L-glutamate -> L-glutamate Biosynthesis
Evidence in the reference record: computational

Summary (from the reference record of this pathway):
The production of glutaminyl-tRNA-gln can occur in two different ways. In Gram-negative bacteria and in the cytosol of eukaryotic cells, there are separate tRNA synthetases for charging tRNAgln with L-glutamine and tRNAGlu with L-glutamate (see tRNA charging). However, Gram-positive bacteria (such as Bacillus subtilis), archaea and the chloroplasts and mitochondria of eukaryotic cells lack a synthetase for charging tRNAgln with L-glutamine (although in some protists and fungi, it is imported from the cytosol into mitochondria). This results in a misacylation of tRNAgln with L-glutamate by a nondiscriminating glutamyl-tRNAGlx synthetase. A second enzyme, glutamyl-tRNAGln amidotransferase, is used to transamidate the misacylated glutamyl-tRNA(gln) to glutaminyl-tRNA-gln. In [PMID 9342321] and in [PMID 18441100]). Other tRNA-dependent amino acid transformations have been reported for asparaginyl-tRNA, selenocysteinyl-tRNA and formylmethionyl-tRNA (reviewed in [PMID 9048478]).

Steps:
1. a tRNAGln + L-glutamate + ATP => an L-glutamyl-[tRNAGln] + AMP + diphosphate (EC 6.1.1.24; RXN-9386)
   no enzyme is linked to this step in the database
2. ATP + an L-glutamyl-[tRNAGln] => a 5-phosphooxy-L-glutamyl-[tRNAGln] + ADP (RXN-20082)
   no enzyme is linked to this step in the database
3. L-glutamine + H2O => L-glutamate + ammonia + H+ (EC 3.5.1.38, 3.5.1.2; GLUTAMIN-RXN)
   enzyme: glutaminase, encoded by CRO_114401, CRO_140595, CRO_130753, CRO_130814, CRO_138418, CRO_118019, CRO_113965, CRO_119205, CRO_116694, CRO_113548, CRO_100999, CRO_120003, CRO_112981, CRO_112982, CRO_112983, CRO_112984, CRO_129309, CRO_119859, CRO_119860, CRO_101105, CRO_101511, CRO_130294
4. a 5-phosphooxy-L-glutamyl-[tRNAGln] + ammonium => an L-glutaminyl-[tRNAGln] + phosphate + H+ (RXN-20083)
   no enzyme is linked to this step in the database
   follows step 2

Genes (22): CRO_114401, CRO_140595, CRO_130753, CRO_130814, CRO_138418, CRO_118019, CRO_113965, CRO_119205, CRO_116694, CRO_113548, CRO_100999, CRO_120003, CRO_112981, CRO_112982, CRO_112983, CRO_112984, CRO_129309, CRO_119859, CRO_119860, CRO_101105, CRO_101511, CRO_130294
